Thiamine biosynthesis in Aerococcus Group 1 ACS-120-V-Col10a

Genome GCF_000193205.1 (Bacilli); 5 of 11 orthologous groups present.

- ThiD, Hydroxymethylpyrimidine/phosphomethylpyrimidine kinase (COG0351; EC 2.7.1.49;EC 2.7.4.7): HMPREF9243_RS10930 (WP_013668710.1, 482 aa)
- ThiE, Thiamine monophosphate synthase (COG0352; EC 2.5.1.3): HMPREF9243_RS10930 (WP_013668710.1, 482 aa)
- ThiI, Adenylyl- and sulfurtransferase ThiI (COG0301; EC 2.8.1.4): HMPREF9243_RS06580 (WP_013669648.1, 407 aa)
- ThiM, Hydroxyethylthiazole kinase (COG2145; EC 2.7.1.50): HMPREF9243_RS10800 (WP_196793334.1, 171 aa), HMPREF9243_RS10805 (WP_049776699.1, 106 aa)
- ThiN, Thiamine pyrophosphokinase (COG1564; EC 2.7.6.2): HMPREF9243_RS07330 (WP_013668786.1, 223 aa)
Not found in this genome: ThiC (COG0422), ThiS (COG2104), ThiG (COG2022), ThiH (COG1060), ThiL (COG0611), ThiR (COG1992)
